Peptidoglycan biosynthesis in unclassified Clostridiales 2 (metagenomic species pangenome msp_1206)
Subsystem of Gut microbiome atlas model msp_1206, a genome-scale metabolic model of unclassified Clostridiales 2 (metagenomic species pangenome msp_1206). It holds 8 reactions.
The model file names no subsystems; reactions are grouped by the subsystem or pathway that their identifiers have in BiGG, VMH, KEGG or MetaCyc, so a group may be only a fragment of its pathway.

1. UDP-N-acetylmuramoyl-L-alanyl-D-glutamyl-L-lysine:alanyl-D-alanine, EC 6.3.2.10
   ATP + Ala-Ala + UDP-N-acetylmuramoyl-L-alanyl-D-glutamyl-L-lysine => ADP + Phosphate + H+ + UDP-N-acetylmuramoyl-L-alanyl-D-glutamyl-L-lysyl-D-alanyl-D-alanine  (cytosol)

2. UDP-N-acetylmuramoyl-L-alanyl-D-glutamyl-L-lysine:alanyl-D-alanine, EC 6.3.2.10
   ATP + Ala-Ala + UDP-N-acetylmuramoyl-L-alanyl-gamma-D-glutamyl-L-lysine => ADP + Phosphate + H+ + UDPMurAc(oyl-L-Ala-D-gamma-Glu-L-Lys-D-Ala-D-Ala)  (cytosol)

3. UDPMurAc(oyl-L-Ala-D-gamma-Glu-L-Lys-D-Ala-D-Ala):undecaprenyl-, EC 2.7.8.13
   Undecaprenylphosphate + UDPMurAc(oyl-L-Ala-D-gamma-Glu-L-Lys-D-Ala-D-Ala) <=> UMP + MurAc(oyl-L-Ala-D-gamma-Glu-L-Lys-D-Ala-D-Ala)-diphospho- undecaprenol  (cytosol)

4. UDPMurAc(oyl-L-Ala-D-gamma-Glu-L-Lys-D-Ala-D-Ala):undecaprenyl-, EC 2.7.8.13
   Undecaprenylphosphate + UDP-N-acetylmuramoyl-L-alanyl-D-glutamyl-6-carboxy-L-lysyl-D-alanyl- D-alanine <=> UMP + Undecaprenyl-diphospho-N-acetylmuramoyl-L-alanyl-D-glutamyl-meso-2-6-diaminopimeloyl-D-alanyl-D-alanine  (cytosol)

5. UDP-N-acetylglucosamine-N-acetylmuramyl-(pentapeptide)pyrophosphoryl-undecaprenol N-acetylglucosamine transferase, EC 2.4.1.227
   UDP-N-acetylglucosamine + Undecaprenyl-diphospho-N-acetylmuramoyl-L-alanyl-D-glutamyl-meso-2-6-diaminopimeloyl-D-alanyl-D-alanine <=> UDP + Undecaprenyl-diphospho-N-acetylmuramoyl--N-acetylglucosamine-L-ala-D-glu-meso-2-6-diaminopimeloyl-D-ala-D-ala  (cytosol)

6. UDP-N-acetylglucosamine-N-acetylmuramyl-(pentapeptide)pyrophosphoryl-undecaprenol N-acetylglucosamine transferase, EC 2.4.1.227
   UDP-N-acetylglucosamine + MurAc(oyl-L-Ala-D-gamma-Glu-L-Lys-D-Ala-D-Ala)-diphospho- undecaprenol <=> UDP + Undecaprenyl-diphospho-N-acetylmuramoyl-(N-acetylglucosamine)-L-alanyl-gamma-D-glutamyl-L-lysyl-D-alanyl-D-alanine  (cytosol)

7. Undecaprenyl-diphospho-N-acetylmuramoyl-(N-acetylglucosamine)-, EC 6.3.1.2
   ATP + NH3 + Undecaprenyl-diphospho-N-acetylmuramoyl-(N-acetylglucosamine)-L-alanyl-gamma-D-glutamyl-L-lysyl-D-alanyl-D-alanine => ADP + Phosphate + H+ + Undecaprenyl-diphospho-N-acetylmuramoyl-(N-acetylglucosamine)-L-alanyl-D-isoglutaminyl-L-lysyl-D-alanyl-D-alanine  (cytosol)

8. Undecaprenyl-diphosphate phosphohydrolase, EC 3.6.1.27
   H2O + Bactoprenyl diphosphate => Phosphate + H+ + Undecaprenylphosphate  (cytosol)